L-leucine biosynthesis in Rhizobium johnstonii 3841

Class: Amino-acid biosynthesis. Proteins placed by automatic annotation (unreviewed entries).

Sub-pathway: L-leucine from 3-methyl-2-oxobutanoate
Step 4 of 4: branched-chain-amino-acid transaminase (EC 2.6.1.42). Genes: ilvE1 (RL3200, Q1MED9)
  L-isoleucine + 2-oxoglutarate = (S)-3-methyl-2-oxopentanoate + L-glutamate [RHEA:24801]
  L-valine + 2-oxoglutarate = 3-methyl-2-oxobutanoate + L-glutamate [RHEA:24813]
  L-leucine + 2-oxoglutarate = 4-methyl-2-oxopentanoate + L-glutamate [RHEA:18321]
